Urea cycle in Aspergillus sclerotiicarbonarius CBS 121057

Class: Nitrogen metabolism. Proteins placed by automatic annotation (unreviewed entries).

Sub-pathway: L-ornithine and urea from L-arginine
Step 1 of 1: arginase (EC 3.5.3.1). Genes: BO78DRAFT_455786 (A0A319DUY6), BO78DRAFT_383588 (A0A319FM14)
  L-arginine + H2O = urea + L-ornithine [RHEA:20569]
